Organism: Viridothelium virens. Proteins placed by automatic annotation (unreviewed entries).

Sub-pathway: 5-aminolevulinate from glycine
Step 1 of 1: 5-aminolevulinate synthase (EC 2.3.1.37). Genes: EV356DRAFT_505978 (A0A6A6HKR7)
  succinyl-CoA + glycine + H(+) = 5-aminolevulinate + CO2 + CoA [RHEA:12921]

Sub-pathway: coproporphyrinogen-III from 5-aminolevulinate
Step 1 of 4: porphobilinogen synthase (EC 4.2.1.24). Genes: EV356DRAFT_439153 (A0A6A6HNF3)
  2 5-aminolevulinate = porphobilinogen + 2 H2O + H(+) [RHEA:24064]
Step 2 of 4: hydroxymethylbilane synthase (EC 2.5.1.61). Genes: EV356DRAFT_528749 (A0A6A6HLX5)
  4 porphobilinogen + H2O = hydroxymethylbilane + 4 NH4(+) [RHEA:13185]
Step 4 of 4: uroporphyrinogen decarboxylase (EC 4.1.1.37). Genes: EV356DRAFT_324351 (A0A6A6GYR7)
  uroporphyrinogen III + 4 H(+) = coproporphyrinogen III + 4 CO2 [RHEA:19865]
  uroporphyrinogen I + 4 H(+) = coproporphyrinogen I + 4 CO2 [RHEA:31239]

Sub-pathway: protoporphyrin-IX from protoporphyrinogen-IX
Step 1 of 1: protoporphyrinogen oxidase (EC 1.3.3.4). Genes: EV356DRAFT_449525 (A0A6A6H4K7)
  protoporphyrinogen IX + 3 O2 = protoporphyrin IX + 3 H2O2 [RHEA:25576]

Not placed at a step:
Other members. Genes: EV356DRAFT_537397 (A0A6A6GUD5), EV356DRAFT_260923 (A0A6A6H2H9)

Pathway: protoporphyrin-IX biosynthesis (porphyrin-containing compound metabolism) in Viridothelium virens.
